One subsystem of EMBL GEMs Microbispora rosea ATCC 12950, a genome-scale metabolic model of Microbispora rosea ATCC 12950: 5 reactions and 6 genes.
The model file names no subsystems; reactions are grouped by the subsystem or pathway that their identifiers have in BiGG, VMH, KEGG or MetaCyc, so a group may be only a fragment of its pathway.

1. 3 4 dihydroxyphenylacetate 2 3 dioxygenase, EC 1.13.11.15
   O2 + 3-4-Dihydroxyphenylacetate => H+ + 2-Hydroxy-5-carboxymethylmuconate-Semialdehyde  (cytosol)

2. 4 carboxy 2 hydroxymuconate 6 semialdehyde dehydrogenase, EC 1.2.1.60
   H2O + NAD+ + 2-Hydroxy-5-carboxymethylmuconate-Semialdehyde => 2 H+ + NADH + 5-Carboxymethyl-2-hydroxymuconate  (cytosol)
   Genes: WP_076438147.1

3. 5 carboxy 2 oxohept 3 enedioate decarboxylation
   H+ + 5-Carboxy-2-oxohept-3-enedioate => CO2 + 2-Hydroxyhepta-2-4-dienedioate  (cytosol)
   Genes: WP_076436907.1 or WP_076438149.1

4. 2hh24dd hydratase
   H2O + 2-Hydroxyhepta-2-4-dienedioate => 4-Hydroxy-2-ketopimelate  (cytosol)
   Genes: WP_076438144.1 or WP_083744577.1

5. 4h2kpi Lyase, EC 4.1.2.52
   4-Hydroxy-2-ketopimelate => Pyruvate + Succinic semialdehyde  (cytosol)
   Genes: WP_076438142.1

Genes: WP_076438144.1, WP_083744577.1, WP_076438142.1, WP_076438147.1, WP_076436907.1, WP_076438149.1

Subsystem: 4 hydroxyphenylacetate catabolism